A KEGG organism pathway
Organism: Equus asinus (ass) (Eukaryotes > Animals > Mammals > Perissodactyla)
The steps and any description are KEGG's general ones. This genome's genes are matched to them by orthology.

[Interactions and regulation (reference wiring, genes placed by orthology)]
* Key: -> activation, -| inhibition, => induced expression, =| repressed expression, --- binding, -+- dissociation, ..> indirect effect, -/- lost interaction, ... state change.
* ITPR1/ITPR3 is linked to NOS1 and CALM1 group (CALM1, CALM2, CALML5, CALML3, CALM3, CALML6, CALML4) via Calcium cation
* CALM1 group -> CAMK2B group (CAMK2B, CAMK2A, CAMK2D, CAMK2G)
* CAMK2B group -> NOS1 (phosphorylation)
* CAMK2B group -> MAPK3/MAPK1 (indirect effect)
* NOS1 is linked to MAPK3/MAPK1 and RASD1 via Nitric oxide
* NOS1 --- 106823687 [NOS1AP]
* 106823687 [NOS1AP] --- RASD1
* RASD1 -> GNAI3 group (GNAI3, GNAI2, GNAI1, GNAO1, GNB1, GNB2, GNB3, GNB4, GNB5, GNG2, GNG3, GNG4, GNG5, GNG7, GNG8, GNG10, GNG11, GNG12, GNG14, GNG13, GNGT1, GNGT2)
* GNAI3 group -> MAPK3/MAPK1 (indirect effect)
* MAPK3/MAPK1 -> RPS6KA5 (phosphorylation)
* RPS6KA5 -> CREB1 (phosphorylation)
* CREB1 => PER1/PER2/PER3; FOS
* RYR1/RYR2/RYR3 is linked to NOS1 and CALM1 group via Calcium cation
* L-Glutamate is linked to GRIA1 group (GRIA1, GRIA2, GRIA3, GRIA4) and GRIN1 group (GRIN1, GRIN2A, GRIN2B, GRIN2C, GRIN2D) (relation type not given)
* GRIN1 group is linked to NOS1 and CALM1 group via Calcium cation
* GRIN1 group -> CACNA1G/CACNA1H/CACNA1I (indirect effect)
* CACNA1G/CACNA1H/CACNA1I is linked to NOS1 and CALM1 group via Calcium cation
* GRIA1 group -> GRIN1 group (indirect effect)
* GRIN1 group -> CACNA1C/CACNA1D (indirect effect)
* CACNA1C/CACNA1D is linked to CALM1 group and NOS1 via Calcium cation
* NOS1 is linked to GUCY1A1 group (GUCY1A1, GUCY1A2, GUCY1B1, 106837722 [GUCY1B]) via Nitric oxide
* GUCY1A1 group is linked to PRKG1/PRKG2 via 3',5'-Cyclic GMP
* PRKG1/PRKG2 -> CREB1 (indirect effect)
* ADCYAP1 -> ADCYAP1R1
* ADCYAP1R1 -> GNAS group (GNAS, GNB1, GNB2, GNB3, GNB4, GNB5, GNG2, GNG3, GNG4, GNG5, GNG7, GNG8, GNG10, GNG11, GNG12, GNG14, GNG13, GNGT1, GNGT2, 106825115 [GNAS])
* GNAS group -> ADCY1 group (ADCY1, ADCY2, ADCY3, ADCY4, ADCY5, ADCY6, ADCY7, ADCY8, ADCY9, ADCY10, 106824540 [ADCY10])
* ADCY1 group is linked to PRKACB/PRKACA via 3',5'-Cyclic AMP
* PRKACB/PRKACA -> CREB1 (phosphorylation)
* PRKACB/PRKACA -> RPS6KA5 (indirect effect)
* ADCYAP1R1 -> GNAS/106825115 [GNAS]
* GNAS/106825115 [GNAS] -> ADCY1 group
* GNAS/106825115 [GNAS] -+- GNB1 group (GNB1, GNB2, GNB3, GNB4, GNB5, GNG2, GNG3, GNG4, GNG5, GNG7, GNG8, GNG10, GNG11, GNG12, GNG14, GNG13, GNGT1, GNGT2)
* GNB1 group -> MAPK3/MAPK1 (indirect effect)
* RASD1 -| GNB1 group; PRKACB/PRKACA (indirect effect)
* Melatonin is linked to MTNR1B and MTNR1A (relation type not given)
* MTNR1B -> GNAI2 group (GNAI3, GNAI2, GNAI1, GNB1, GNB2, GNB3, GNB4, GNB5, GNG2, GNG3, GNG4, GNG5, GNG7, GNG8, GNG10, GNG11, GNG12, GNG14, GNG13, GNGT1, GNGT2); GNAQ group (GNAQ, GNB1, GNB2, GNB3, GNB4, GNB5, GNG2, GNG3, GNG4, GNG5, GNG7, GNG8, GNG10, GNG11, GNG12, GNG14, GNG13, GNGT1, GNGT2)
* GNAI2 group -| ADCY1 group
* GNAQ group -> PLCB4 group (PLCB4, PLCB1, PLCB3, PLCB2)
* PLCB4 group is linked to PRKCA/PRKCB/PRKCG via Diacylglycerol
* MTNR1A -> GNAI2 group
* GNAI2 group -> KCNJ3 group (KCNJ3, KCNJ6, KCNJ9, KCNJ5)

[Genes]
* CALM1 (106825365): calmodulin-1 [K02183]
* CALM2 (106826025): calmodulin-2 [K02183]
* CALML5 (106833785): calmodulin-like protein 5 [K02183]
* CALML3 (106833786): calmodulin-like protein 3 [K02183]
* CALM3 (106845168): calmodulin-3 [K02183]
* CALML6 (106845190): LOW QUALITY PROTEIN: calmodulin-like protein 6 [K02183]
* CALML4 (106847177): calmodulin-like protein 4 isoform X2 [K02183]
* PER2 (106832196): period circadian protein 2 [K02633]
* PRKCA (106835567): protein kinase C alpha type isoform X1 [K02677; EC 2.7.11.13]
* MTNR1A (106840379): melatonin receptor type 1A [K04285]
* MTNR1B (106827482): melatonin receptor type 1B [K04286]
* PRKACB (106824036): cAMP-dependent protein kinase catalytic subunit beta isoform X1 [K04345; EC 2.7.11.11]
* PRKACA (106844316): cAMP-dependent protein kinase catalytic subunit alpha isoform X1 [K04345; EC 2.7.11.11]
* GNG12 (106825068): guanine nucleotide-binding protein G(I)/G(S)/G(O) subunit gamma-12 [K04347]
* GNG14 (106826929): putative guanine nucleotide-binding protein G(I)/G(S)/G(O) subunit gamma-14 isoform X1 [K04347]
* MAPK3 (106845632): mitogen-activated protein kinase 3 [K04371; EC 2.7.11.24]
* MAPK1 (106848262): mitogen-activated protein kinase 1 [K04371; EC 2.7.11.24]
* FOS (106827712): proto-oncogene c-Fos [K04379]
* RPS6KA5 (106825387): ribosomal protein S6 kinase alpha-5 [K04445; EC 2.7.11.1]
* CAMK2B (106822866): calcium/calmodulin-dependent protein kinase type II subunit beta isoform X1 [K04515; EC 2.7.11.17]
* CAMK2A (106838495): calcium/calmodulin-dependent protein kinase type II subunit alpha isoform X1 [K04515; EC 2.7.11.17]
* CAMK2D (106843233): calcium/calmodulin-dependent protein kinase type II subunit delta isoform X1 [K04515; EC 2.7.11.17]
* CAMK2G (106843543): calcium/calmodulin-dependent protein kinase type II subunit gamma isoform X1 [K04515; EC 2.7.11.17]
* GNAO1 (106822188): guanine nucleotide-binding protein G(o) subunit alpha isoform X1 [K04534]
* GNB1 (106845218): guanine nucleotide-binding protein G(I)/G(S)/G(T) subunit beta-1 [K04536]
* GNB2 (106839312): guanine nucleotide-binding protein G(I)/G(S)/G(T) subunit beta-2 [K04537]
* GNB4 (106829312): guanine nucleotide-binding protein subunit beta-4 [K04538]
* GNB5 (106837154): guanine nucleotide-binding protein subunit beta-5 [K04539]
* GNG3 (106826827): guanine nucleotide-binding protein G(I)/G(S)/G(O) subunit gamma-3 [K04540]
* GNG4 (106834701): guanine nucleotide-binding protein G(I)/G(S)/G(O) subunit gamma-4 [K04541]
* GNG5 (106824013): guanine nucleotide-binding protein G(I)/G(S)/G(O) subunit gamma-5 [K04542]
* GNG7 (106834157): guanine nucleotide-binding protein G(I)/G(S)/G(O) subunit gamma-7 [K04543]
* GNG8 (123281285): guanine nucleotide-binding protein G(I)/G(S)/G(O) subunit gamma-8 [K04544]
* GNG10 (106826868): guanine nucleotide-binding protein G(I)/G(S)/G(O) subunit gamma-10 [K04545]
* GNG11 (106838935): guanine nucleotide-binding protein G(I)/G(S)/G(O) subunit gamma-11 [K04546]
* GNG13 (106836191): guanine nucleotide-binding protein G(I)/G(S)/G(O) subunit gamma-13 isoform X2 [K04547]
* GNGT1 (106838940): guanine nucleotide-binding protein G(T) subunit gamma-T1 [K04548]
* GNGT2 (106826447): guanine nucleotide-binding protein G(I)/G(S)/G(O) subunit gamma-T2 isoform X2 [K04549]
* ADCYAP1R1 (106831070): pituitary adenylate cyclase-activating polypeptide type I receptor isoform X1 [K04587]
* GNAI3 (106827362): guanine nucleotide-binding protein G(i) subunit alpha-3 [K04630]
* GNAI2 (106830727): guanine nucleotide-binding protein G(i) subunit alpha-2 isoform X2 [K04630]
* GNAI1 (106833450): guanine nucleotide-binding protein G(i) subunit alpha-1 isoform X1 [K04630]
* GNAS (106825087): guanine nucleotide-binding protein G(s) subunit alpha isoform X1 [K04632]
* 106825115: neuroendocrine secretory protein 55 [K04632]
* GNAQ (106825688): guanine nucleotide-binding protein G(q) subunit alpha [K04634]
* CACNA1C (106839455): voltage-dependent L-type calcium channel subunit alpha-1C isoform X1 [K04850]
* CACNA1D (106822066): voltage-dependent L-type calcium channel subunit alpha-1D isoform X8 [K04851]
* CACNA1G (106826471): voltage-dependent T-type calcium channel subunit alpha-1G isoform X1 [K04854]
* CACNA1H (106836269): voltage-dependent T-type calcium channel subunit alpha-1H isoform X1 [K04855]
* CACNA1I (106842428): LOW QUALITY PROTEIN: voltage-dependent T-type calcium channel subunit alpha-1I [K04856]
* ITPR1 (106848450): inositol 1,4,5-trisphosphate receptor type 1 isoform X1 [K04958]
* ITPR3 (106834634): inositol 1,4,5-trisphosphate receptor type 3 isoform X1 [K04960]
* RYR1 (106836101): LOW QUALITY PROTEIN: ryanodine receptor 1 [K04961]
* RYR2 (106834687): ryanodine receptor 2 isoform X4 [K04962]
* RYR3 (106835144): LOW QUALITY PROTEIN: ryanodine receptor 3 [K04963]
* KCNJ3 (106824778): G protein-activated inward rectifier potassium channel 1 isoform X1 [K04997]
* KCNJ5 (106845695): G protein-activated inward rectifier potassium channel 4 [K04999]
* KCNJ6 (106844532): G protein-activated inward rectifier potassium channel 2 [K05000]
* KCNJ9 (106835808): G protein-activated inward rectifier potassium channel 3 isoform X3 [K05002]
* GRIA1 (106834911): glutamate receptor 1 isoform X1 [K05197]
* GRIA2 (106833065): LOW QUALITY PROTEIN: glutamate receptor 2 [K05198]
* GRIA3 (106829907): glutamate receptor 3 isoform X1 [K05199]
* GRIA4 (106837657): glutamate receptor 4 isoform X1 [K05200]
* GRIN1 (106822778): glutamate receptor ionotropic, NMDA 1 [K05208]
* GRIN2A (106836764): glutamate receptor ionotropic, NMDA 2A [K05209]
* GRIN2B (106826757): glutamate receptor ionotropic, NMDA 2B isoform X1 [K05210]
* GRIN2C (106830197): glutamate receptor ionotropic, NMDA 2C isoform X1 [K05211]
* GRIN2D (106838305): LOW QUALITY PROTEIN: glutamate receptor ionotropic, NMDA 2D [K05212]
* ADCYAP1 (106845113): pituitary adenylate cyclase-activating polypeptide isoform X1 [K05262]
* PLCB4 (106823182): 1-phosphatidylinositol 4,5-bisphosphate phosphodiesterase beta-4 [K05858; EC 3.1.4.11]
* PLCB1 (106823191): 1-phosphatidylinositol 4,5-bisphosphate phosphodiesterase beta-1 isoform X1 [K05858; EC 3.1.4.11]
* PLCB3 (106833627): LOW QUALITY PROTEIN: 1-phosphatidylinositol 4,5-bisphosphate phosphodiesterase beta-3 [K05858; EC 3.1.4.11]
* PLCB2 (106835172): 1-phosphatidylinositol 4,5-bisphosphate phosphodiesterase beta-2 isoform X1 [K05858; EC 3.1.4.11]
* CREB1 (106828159): cyclic AMP-responsive element-binding protein 1 isoform X1 [K05870]
* PRKG1 (106847454): cGMP-dependent protein kinase 1 isoform X1 [K07376; EC 2.7.11.12]
* GNB3 (106847320): guanine nucleotide-binding protein G(I)/G(S)/G(T) subunit beta-3 isoform X1 [K07825]
* GNG2 (106839490): guanine nucleotide-binding protein G(I)/G(S)/G(O) subunit gamma-2 isoform X2 [K07826]
* RASD1 (106840653): RAS, dexamethasone-induced Ras-related protein 1 [K07843]
* ADCY1 (106822932): adenylate cyclase type 1 isoform X1 [K08041; EC 4.6.1.1]
* ADCY2 (106823001): adenylate cyclase type 2 isoform X1 [K08042; EC 4.6.1.1]
* ADCY3 (106841140): adenylate cyclase type 3 isoform X1 [K08043; EC 4.6.1.1]
* ADCY4 (106848607): adenylate cyclase type 4 isoform X1 [K08044; EC 4.6.1.1]
* ADCY5 (106823728): LOW QUALITY PROTEIN: adenylate cyclase type 5 [K08045; EC 4.6.1.1]
* ADCY6 (106836825): adenylate cyclase type 6 isoform X1 [K08046; EC 4.6.1.1]
* ADCY7 (106824126): adenylate cyclase type 7 isoform X1 [K08047; EC 4.6.1.1]
* ADCY8 (106824833): adenylate cyclase type 8 isoform X1 [K08048; EC 4.6.1.1]
* ADCY9 (106826021): adenylate cyclase type 9 [K08049; EC 4.6.1.1]
* 106824540: adenylate cyclase type 10-like isoform X1 [K11265; EC 4.6.1.1]
* ADCY10 (106841554): adenylate cyclase type 10 isoform X2 [K11265; EC 4.6.1.1]
* GUCY1A1 (106832984): guanylate cyclase soluble subunit alpha-1 [K12318; EC 4.6.1.2]
* GUCY1A2 (106837662): guanylate cyclase soluble subunit alpha-2 [K12318; EC 4.6.1.2]
* GUCY1B1 (106833011): guanylate cyclase soluble subunit beta-1 isoform X1 [K12319; EC 4.6.1.2]
* 106837722: guanylate cyclase soluble subunit beta-2-like isoform X1 [K12319; EC 4.6.1.2]
* NOS1 (106839766): LOW QUALITY PROTEIN: nitric oxide synthase, brain [K13240; EC 1.14.13.39]
* 106823687: carboxyl-terminal PDZ ligand of neuronal nitric oxide synthase protein [K16513]
* PRKG2 (106828068): cGMP-dependent protein kinase 2 isoform X1 [K19477; EC 2.7.11.12]
* PRKCB (106823831): protein kinase C beta type isoform X1 [K19662; EC 2.7.11.13]
* PRKCG (106840859): protein kinase C gamma type [K19663; EC 2.7.11.13]
* PER1 (106844235): period circadian protein 1 [K21944]
* PER3 (106844373): period circadian protein 3 [K21945]

Name of this pathway: Circadian entrainment - Equus asinus (ass)
KEGG pathway eai04713
Class: Organismal Systems > Environmental adaptation

Circadian entrainment is a fundamental property by which the period of the internal biological clock is entrained by recurring exogenous signals, such that the organism's endocrine and behavioral rhythms are synchronized to environmental cues. In mammals, a master clock is located in the suprachiasmatic nuclei (SCN) of the hypothalamus and may synchronize circadian oscillators in peripheral tissues. Light signal is the dominant synchronizer for master SCN clock. Downstream from the retina, glutamate and PACAP are released and trigger the activation of signal transduction cascades, including CamKII and nNOS activity, cAMP- and cGMP-dependent protein kinases, and mitogen-activated protein kinase (MAPK). Of non-photic entrainment, important phase shifting capabilities have been found for melatonin, which inhibits light-induced phase shifts through inhibition of adenylate cyclase (AC). Multiple entrainment pathways converge into CREB regulation. In turn, phosphorylated CREB activates clock gene expression.
